Tetrahydrofolate interconversion in Desulfoluna spongiiphila

Class: One-carbon metabolism. Proteins placed by automatic annotation (unreviewed entries).

Member: glycine hydroxymethyltransferase (EC 2.1.2.1). Genes: glyA (SAMN05216233_11171, A0A1G5GR49)
  (6R)-5,10-methylene-5,6,7,8-tetrahydrofolate + glycine + H2O = (6S)-5,6,7,8-tetrahydrofolate + L-serine [RHEA:15481]
Member: methylenetetrahydrofolate reductase (NADH) (EC 1.5.1.54); methylenetetrahydrofolate reductase [NAD(P)H] (EC 1.5.1.20). Genes: SAMN05216233_10586 (A0A1G5E089), SAMN05216233_105212 (A0A1G5E6Z9), SAMN05216233_106149 (A0A1G5EPT1), SAMN05216233_111123 (A0A1G5GTT2), SAMN05216233_11929 (A0A1G5IEB3)
  (6S)-5-methyl-5,6,7,8-tetrahydrofolate + NAD(+) = (6R)-5,10-methylene-5,6,7,8-tetrahydrofolate + NADH + H(+) [RHEA:19821]
Member: formate--tetrahydrofolate ligase (EC 6.3.4.3). Genes: fhs (SAMN05216233_10489, A0A1G5DBX7)
  (6S)-5,6,7,8-tetrahydrofolate + formate + ATP = (6R)-10-formyltetrahydrofolate + ADP + phosphate [RHEA:20221]
Member: methylenetetrahydrofolate dehydrogenase (NADP(+)) (EC 1.5.1.5); methenyltetrahydrofolate cyclohydrolase (EC 3.5.4.9). Genes: folD (SAMN05216233_10451, A0A1G5D8V9)
  (6R)-5,10-methylene-5,6,7,8-tetrahydrofolate + NADP(+) = (6R)-5,10-methenyltetrahydrofolate + NADPH [RHEA:22812]
  (6R)-5,10-methenyltetrahydrofolate + H2O = (6R)-10-formyltetrahydrofolate + H(+) [RHEA:23700]
